Organism: Eucalyptus grandis
Source: PlantRegMap
Method: promoter scan with the factor's binding motif, no further support

Genes with the motif in their promoter (1204):
Eucgr.A00030, Eucgr.A00079, Eucgr.A00197, Eucgr.A00210, Eucgr.A00246, Eucgr.A00308, Eucgr.A00348, Eucgr.A00349, Eucgr.A00353, Eucgr.A00356, Eucgr.A00377, Eucgr.A00380, Eucgr.A00396, Eucgr.A00433, Eucgr.A00492, Eucgr.A00503, Eucgr.A00535, Eucgr.A00544, Eucgr.A00545, Eucgr.A00726, Eucgr.A00778, Eucgr.A00831, Eucgr.A00840, Eucgr.A00867, Eucgr.A00893,
Eucgr.A00894, Eucgr.A00895, Eucgr.A00914, Eucgr.A01001, Eucgr.A01028, Eucgr.A01047, Eucgr.A01099, Eucgr.A01132, Eucgr.A01143, Eucgr.A01180, Eucgr.A01185, Eucgr.A01194, Eucgr.A01230, Eucgr.A01231, Eucgr.A01233, Eucgr.A01244, Eucgr.A01316, Eucgr.A01388, Eucgr.A01400, Eucgr.A01405, Eucgr.A01406, Eucgr.A01472, Eucgr.A01476, Eucgr.A01481, Eucgr.A01489,
Eucgr.A01529, Eucgr.A01582, Eucgr.A01650, Eucgr.A01688, Eucgr.A01769, Eucgr.A01772, Eucgr.A01774, Eucgr.A01775, Eucgr.A01785, Eucgr.A01801, Eucgr.A01809, Eucgr.A01908, Eucgr.A01934, Eucgr.A01937, Eucgr.A02039, Eucgr.A02045, Eucgr.A02091, Eucgr.A02130, Eucgr.A02144, Eucgr.A02188, Eucgr.A02200, Eucgr.A02296, Eucgr.A02337, Eucgr.A02346, Eucgr.A02358,
Eucgr.A02376, Eucgr.A02386, Eucgr.A02481, Eucgr.A02502, Eucgr.A02590, Eucgr.A02591, Eucgr.A02594, Eucgr.A02629, Eucgr.A02647, Eucgr.A02717, Eucgr.A02722, Eucgr.A02764, Eucgr.A02792, Eucgr.A02797, Eucgr.A02806, Eucgr.A02818, Eucgr.A02821, Eucgr.A02824, Eucgr.A02825, Eucgr.A02826, Eucgr.A02835, Eucgr.A02911, Eucgr.A02929, Eucgr.A02978, Eucgr.B00043,
Eucgr.B00114, Eucgr.B00171, Eucgr.B00176, Eucgr.B00224, Eucgr.B00360, Eucgr.B00370, Eucgr.B00377, Eucgr.B00404, Eucgr.B00409, Eucgr.B00425, Eucgr.B00432, Eucgr.B00462, Eucgr.B00515, Eucgr.B00550, Eucgr.B00559, Eucgr.B00575, Eucgr.B00582, Eucgr.B00608, Eucgr.B00741, Eucgr.B00877, Eucgr.B00957, Eucgr.B00978, Eucgr.B00982, Eucgr.B01004, Eucgr.B01006,
Eucgr.B01007, Eucgr.B01055, Eucgr.B01083, Eucgr.B01156, Eucgr.B01165, Eucgr.B01217, Eucgr.B01265, Eucgr.B01318, Eucgr.B01378, Eucgr.B01431, Eucgr.B01439, Eucgr.B01482, Eucgr.B01580, Eucgr.B01688, Eucgr.B01697, Eucgr.B01737, Eucgr.B01758, Eucgr.B01895, Eucgr.B01992, Eucgr.B01999, Eucgr.B02039, Eucgr.B02123, Eucgr.B02135, Eucgr.B02162, Eucgr.B02229,
Eucgr.B02258, Eucgr.B02259, Eucgr.B02313, Eucgr.B02320, Eucgr.B02350, Eucgr.B02431, Eucgr.B02442, Eucgr.B02465, Eucgr.B02470, Eucgr.B02476, Eucgr.B02478, Eucgr.B02487, Eucgr.B02501, Eucgr.B02507, Eucgr.B02537, Eucgr.B02542, Eucgr.B02556, Eucgr.B02569, Eucgr.B02578, Eucgr.B02656, Eucgr.B02686, Eucgr.B02706, Eucgr.B02758, Eucgr.B02764, Eucgr.B02861,
Eucgr.B02878, Eucgr.B02879, Eucgr.B02881, Eucgr.B02902, Eucgr.B02918, Eucgr.B02941, Eucgr.B02944, Eucgr.B03010, Eucgr.B03192, Eucgr.B03209, Eucgr.B03280, Eucgr.B03302, Eucgr.B03333, Eucgr.B03396, Eucgr.B03426, Eucgr.B03436, Eucgr.B03494, Eucgr.B03510, Eucgr.B03534, Eucgr.B03540, Eucgr.B03552, Eucgr.B03569, Eucgr.B03585, Eucgr.B03590, Eucgr.B03604,
Eucgr.B03607, Eucgr.B03635, Eucgr.B03640, Eucgr.B03657, Eucgr.B03687, Eucgr.B03688, Eucgr.B03705, Eucgr.B03751, Eucgr.B03795, Eucgr.B03824, Eucgr.B03842, Eucgr.B03845, Eucgr.B03874, Eucgr.B03925, Eucgr.B03958, Eucgr.B03994, Eucgr.B04022, Eucgr.B04027, Eucgr.B04033, Eucgr.C00050, Eucgr.C00056, Eucgr.C00084, Eucgr.C00138, Eucgr.C00191, Eucgr.C00200,
Eucgr.C00303, Eucgr.C00341, Eucgr.C00344, Eucgr.C00418, Eucgr.C00436, Eucgr.C00441, Eucgr.C00480, Eucgr.C00551, Eucgr.C00592, Eucgr.C00595, Eucgr.C00596, Eucgr.C00637, Eucgr.C00642, Eucgr.C00643, Eucgr.C00648, Eucgr.C00678, Eucgr.C00707, Eucgr.C00719, Eucgr.C00730, Eucgr.C00742, Eucgr.C00803, Eucgr.C00829, Eucgr.C00886, Eucgr.C00948, Eucgr.C01003,
Eucgr.C01071, Eucgr.C01079, Eucgr.C01084, Eucgr.C01100, Eucgr.C01134, Eucgr.C01156, Eucgr.C01177, Eucgr.C01251, Eucgr.C01255, Eucgr.C01396, Eucgr.C01486, Eucgr.C01487, Eucgr.C01569, Eucgr.C01653, Eucgr.C01671, Eucgr.C01705, Eucgr.C01711, Eucgr.C01783, Eucgr.C01792, Eucgr.C01816, Eucgr.C01875, Eucgr.C01979, Eucgr.C02033, Eucgr.C02080, Eucgr.C02098,
Eucgr.C02103, Eucgr.C02141, Eucgr.C02168, Eucgr.C02178, Eucgr.C02240, Eucgr.C02259, Eucgr.C02349, Eucgr.C02388, Eucgr.C02454, Eucgr.C02513, Eucgr.C02607, Eucgr.C02666, Eucgr.C02668, Eucgr.C02671, Eucgr.C02728, Eucgr.C02738, Eucgr.C02760, Eucgr.C02791, Eucgr.C02795, Eucgr.C02862, Eucgr.C02910, Eucgr.C02911, Eucgr.C02912, Eucgr.C02997, Eucgr.C03037,
Eucgr.C03449, Eucgr.C03559, Eucgr.C03569, Eucgr.C03663, Eucgr.C03701, Eucgr.C03712, Eucgr.C03729, Eucgr.C03732, Eucgr.C03825, Eucgr.C03833, Eucgr.C03979, Eucgr.C04001, Eucgr.C04016, Eucgr.C04020, Eucgr.C04023, Eucgr.C04088, Eucgr.C04139, Eucgr.C04184, Eucgr.C04226, Eucgr.C04266, Eucgr.C04267, Eucgr.D00017, Eucgr.D00129, Eucgr.D00186, Eucgr.D00216,
Eucgr.D00234, Eucgr.D00267, Eucgr.D00302, Eucgr.D00409, Eucgr.D00412, Eucgr.D00416, Eucgr.D00420, Eucgr.D00426, Eucgr.D00434, Eucgr.D00501, Eucgr.D00508, Eucgr.D00512, Eucgr.D00557, Eucgr.D00570, Eucgr.D00575, Eucgr.D00576, Eucgr.D00589, Eucgr.D00591, Eucgr.D00592, Eucgr.D00593, Eucgr.D00603, Eucgr.D00607, Eucgr.D00617, Eucgr.D00632, Eucgr.D00712,
Eucgr.D00713, Eucgr.D00716, Eucgr.D00751, Eucgr.D00854, Eucgr.D00856, Eucgr.D00903, Eucgr.D01054, Eucgr.D01113, Eucgr.D01139, Eucgr.D01223, Eucgr.D01241, Eucgr.D01324, Eucgr.D01338, Eucgr.D01376, Eucgr.D01381, Eucgr.D01392, Eucgr.D01619, Eucgr.D01685, Eucgr.D01857, Eucgr.D01874, Eucgr.D01887, Eucgr.D01922, Eucgr.D01923, Eucgr.D01925, Eucgr.D01927,
Eucgr.D01988, Eucgr.D02094, Eucgr.D02097, Eucgr.D02117, Eucgr.D02136, Eucgr.D02148, Eucgr.D02156, Eucgr.D02167, Eucgr.D02263, Eucgr.D02267, Eucgr.D02292, Eucgr.D02317, Eucgr.D02325, Eucgr.D02332, Eucgr.D02348, Eucgr.D02357, Eucgr.D02359, Eucgr.D02372, Eucgr.D02373, Eucgr.D02439, Eucgr.D02562, Eucgr.D02645, Eucgr.D02651, Eucgr.D02666, Eucgr.E00030,
Eucgr.E00068, Eucgr.E00176, Eucgr.E00193, Eucgr.E00375, Eucgr.E00397, Eucgr.E00434, Eucgr.E00445, Eucgr.E00456, Eucgr.E00491, Eucgr.E00526, Eucgr.E00562, Eucgr.E00577, Eucgr.E00650, Eucgr.E00679, Eucgr.E00747, Eucgr.E00800, Eucgr.E00806, Eucgr.E00832, Eucgr.E00851, Eucgr.E00872, Eucgr.E00982, Eucgr.E01025, Eucgr.E01037, Eucgr.E01038, Eucgr.E01069,
Eucgr.E01083, Eucgr.E01096, Eucgr.E01162, Eucgr.E01218, Eucgr.E01242, Eucgr.E01247, Eucgr.E01311, Eucgr.E01326, Eucgr.E01357, Eucgr.E01360, Eucgr.E01366, Eucgr.E01473, Eucgr.E01499, Eucgr.E01546, Eucgr.E01573, Eucgr.E01595, Eucgr.E01609, Eucgr.E01901, Eucgr.E01907, Eucgr.E01917, Eucgr.E01937, Eucgr.E02033, Eucgr.E02145, Eucgr.E02154, Eucgr.E02217,
Eucgr.E02247, Eucgr.E02270, Eucgr.E02279, Eucgr.E02321, Eucgr.E02327, Eucgr.E02332, Eucgr.E02381, Eucgr.E02422, Eucgr.E02613, Eucgr.E02619, Eucgr.E02626, Eucgr.E02709, Eucgr.E02787, Eucgr.E02934, Eucgr.E02947, Eucgr.E02958, Eucgr.E03252, Eucgr.E03367, Eucgr.E03424, Eucgr.E03438, Eucgr.E03494, Eucgr.E03668, Eucgr.E03750, Eucgr.E03754, Eucgr.E03757,
Eucgr.E03760, Eucgr.E03798, Eucgr.E03807, Eucgr.E03930, Eucgr.E03948, Eucgr.E03950, Eucgr.E03985, Eucgr.E04000, Eucgr.E04006, Eucgr.E04008, Eucgr.E04012, Eucgr.E04024, Eucgr.E04087, Eucgr.E04088, Eucgr.E04125, Eucgr.E04137, Eucgr.E04138, Eucgr.E04140, Eucgr.E04142, Eucgr.E04147, Eucgr.E04173, Eucgr.E04174, Eucgr.E04181, Eucgr.E04215, Eucgr.E04237,
Eucgr.E04320, Eucgr.F00039, Eucgr.F00044, Eucgr.F00092, Eucgr.F00102, Eucgr.F00182, Eucgr.F00187, Eucgr.F00200, Eucgr.F00205, Eucgr.F00238, Eucgr.F00337, Eucgr.F00338, Eucgr.F00363, Eucgr.F00378, Eucgr.F00398, Eucgr.F00422, Eucgr.F00436, Eucgr.F00456, Eucgr.F00458, Eucgr.F00601, Eucgr.F00711, Eucgr.F00878, Eucgr.F01001, Eucgr.F01063, Eucgr.F01073,
Eucgr.F01091, Eucgr.F01102, Eucgr.F01161, Eucgr.F01251, Eucgr.F01316, Eucgr.F01408, Eucgr.F01427, Eucgr.F01449, Eucgr.F01453, Eucgr.F01458, Eucgr.F01506, Eucgr.F01534, Eucgr.F01547, Eucgr.F01561, Eucgr.F01612, Eucgr.F01725, Eucgr.F01726, Eucgr.F01754, Eucgr.F01814, Eucgr.F01824, Eucgr.F01853, Eucgr.F01870, Eucgr.F01871, Eucgr.F01892, Eucgr.F02094,
Eucgr.F02149, Eucgr.F02203, Eucgr.F02216, Eucgr.F02318, Eucgr.F02341, Eucgr.F02357, Eucgr.F02363, Eucgr.F02378, Eucgr.F02389, Eucgr.F02479, Eucgr.F02492, Eucgr.F02538, Eucgr.F02546, Eucgr.F02575, Eucgr.F02615, Eucgr.F02622, Eucgr.F02631, Eucgr.F02672, Eucgr.F02686, Eucgr.F02699, Eucgr.F02737, Eucgr.F02743, Eucgr.F02761, Eucgr.F02776, Eucgr.F02804,
Eucgr.F02822, Eucgr.F02854, Eucgr.F02906, Eucgr.F02978, Eucgr.F02983, Eucgr.F03010, Eucgr.F03020, Eucgr.F03022, Eucgr.F03038, Eucgr.F03039, Eucgr.F03092, Eucgr.F03108, Eucgr.F03125, Eucgr.F03185, Eucgr.F03192, Eucgr.F03216, Eucgr.F03231, Eucgr.F03316, Eucgr.F03326, Eucgr.F03358, Eucgr.F03465, Eucgr.F03510, Eucgr.F03547, Eucgr.F03551, Eucgr.F03557,
Eucgr.F03568, Eucgr.F03571, Eucgr.F03589, Eucgr.F03659, Eucgr.F03672, Eucgr.F03683, Eucgr.F03743, Eucgr.F03748, Eucgr.F03759, Eucgr.F03763, Eucgr.F03791, Eucgr.F03883, Eucgr.F03919, Eucgr.F03944, Eucgr.F03956, Eucgr.F03957, Eucgr.F03985, Eucgr.F04028, Eucgr.F04060, Eucgr.F04061, Eucgr.F04068, Eucgr.F04099, Eucgr.F04171, Eucgr.F04187, Eucgr.F04208,
Eucgr.F04251, Eucgr.F04265, Eucgr.F04336, Eucgr.F04372, Eucgr.F04461, Eucgr.F04466, Eucgr.F04485, Eucgr.F04487, Eucgr.G00060, Eucgr.G00081, Eucgr.G00086, Eucgr.G00236, Eucgr.G00354, Eucgr.G00373, Eucgr.G00486, Eucgr.G00491, Eucgr.G00506, Eucgr.G00519, Eucgr.G00568, Eucgr.G00622, Eucgr.G00722, Eucgr.G00733, Eucgr.G00771, Eucgr.G00777, Eucgr.G00818,
Eucgr.G00830, Eucgr.G00953, Eucgr.G01024, Eucgr.G01098, Eucgr.G01100, Eucgr.G01101, Eucgr.G01108, Eucgr.G01186, Eucgr.G01417, Eucgr.G01434, Eucgr.G01442, Eucgr.G01452, Eucgr.G01453, Eucgr.G01454, Eucgr.G01636, Eucgr.G01640, Eucgr.G01660, Eucgr.G01726, Eucgr.G01731, Eucgr.G01775, Eucgr.G01830, Eucgr.G01834, Eucgr.G01861, Eucgr.G01933, Eucgr.G01982,
Eucgr.G02043, Eucgr.G02173, Eucgr.G02174, Eucgr.G02311, Eucgr.G02413, Eucgr.G02425, Eucgr.G02448, Eucgr.G02457, Eucgr.G02477, Eucgr.G02532, Eucgr.G02535, Eucgr.G02550, Eucgr.G02552, Eucgr.G02568, Eucgr.G02586, Eucgr.G02603, Eucgr.G02627, Eucgr.G02696, Eucgr.G02700, Eucgr.G02781, Eucgr.G02787, Eucgr.G02805, Eucgr.G02807, Eucgr.G02808, Eucgr.G02861,
Eucgr.G02921, Eucgr.G02950, Eucgr.G02963, Eucgr.G03016, Eucgr.G03029, Eucgr.G03056, Eucgr.G03086, Eucgr.G03091, Eucgr.G03094, Eucgr.G03099, Eucgr.G03140, Eucgr.G03143, Eucgr.G03145, Eucgr.G03148, Eucgr.G03214, Eucgr.G03222, Eucgr.G03228, Eucgr.G03247, Eucgr.G03250, Eucgr.G03278, Eucgr.G03349, Eucgr.H00035, Eucgr.H00041, Eucgr.H00045, Eucgr.H00075,
Eucgr.H00138, Eucgr.H00173, Eucgr.H00174, Eucgr.H00243, Eucgr.H00257, Eucgr.H00313, Eucgr.H00443, Eucgr.H00506, Eucgr.H00507, Eucgr.H00564, Eucgr.H00587, Eucgr.H00594, Eucgr.H00619, Eucgr.H00623, Eucgr.H00728, Eucgr.H00745, Eucgr.H00746, Eucgr.H00766, Eucgr.H00789, Eucgr.H00790, Eucgr.H00898, Eucgr.H00924, Eucgr.H00965, Eucgr.H00971, Eucgr.H00995,
Eucgr.H01016, Eucgr.H01060, Eucgr.H01063, Eucgr.H01072, Eucgr.H01151, Eucgr.H01207, Eucgr.H01211, Eucgr.H01216, Eucgr.H01217, Eucgr.H01247, Eucgr.H01249, Eucgr.H01251, Eucgr.H01256, Eucgr.H01293, Eucgr.H01294, Eucgr.H01317, Eucgr.H01323, Eucgr.H01368, Eucgr.H01369, Eucgr.H01405, Eucgr.H01428, Eucgr.H01518, Eucgr.H01546, Eucgr.H01563, Eucgr.H01597,
Eucgr.H01659, Eucgr.H01689, Eucgr.H01798, Eucgr.H01863, Eucgr.H01869, Eucgr.H01974, Eucgr.H02020, Eucgr.H02035, Eucgr.H02227, Eucgr.H02228, Eucgr.H02233, Eucgr.H02236, Eucgr.H02260, Eucgr.H02273, Eucgr.H02469, Eucgr.H02486, Eucgr.H02494, Eucgr.H02498, Eucgr.H02509, Eucgr.H02512, Eucgr.H02516, Eucgr.H02520, Eucgr.H02531, Eucgr.H02546, Eucgr.H02589,
Eucgr.H02597, Eucgr.H02671, Eucgr.H02674, Eucgr.H02792, Eucgr.H02800, Eucgr.H02801, Eucgr.H02816, Eucgr.H02827, Eucgr.H02864, Eucgr.H02878, Eucgr.H02880, Eucgr.H02935, Eucgr.H02971, Eucgr.H03020, Eucgr.H03021, Eucgr.H03023, Eucgr.H03057, Eucgr.H03091, Eucgr.H03158, Eucgr.H03259, Eucgr.H03284, Eucgr.H03309, Eucgr.H03321, Eucgr.H03375, Eucgr.H03385,
Eucgr.H03454, Eucgr.H03480, Eucgr.H03536, Eucgr.H03650, Eucgr.H03655, Eucgr.H03661, Eucgr.H03664, Eucgr.H03668, Eucgr.H03790, Eucgr.H03892, Eucgr.H03897, Eucgr.H03905, Eucgr.H03930, Eucgr.H03950, Eucgr.H03953, Eucgr.H04005, Eucgr.H04044, Eucgr.H04045, Eucgr.H04088, Eucgr.H04126, Eucgr.H04131, Eucgr.H04153, Eucgr.H04226, Eucgr.H04334, Eucgr.H04349,
Eucgr.H04364, Eucgr.H04375, Eucgr.H04389, Eucgr.H04413, Eucgr.H04451, Eucgr.H04475, Eucgr.H04480, Eucgr.H04513, Eucgr.H04545, Eucgr.H04564, Eucgr.H04623, Eucgr.H04690, Eucgr.H04725, Eucgr.H04795, Eucgr.H04812, Eucgr.H04831, Eucgr.H04916, Eucgr.H04962, Eucgr.H05012, Eucgr.H05068, Eucgr.H05078, Eucgr.H05104, Eucgr.I00051, Eucgr.I00068, Eucgr.I00093,
Eucgr.I00194, Eucgr.I00220, Eucgr.I00225, Eucgr.I00234, Eucgr.I00254, Eucgr.I00287, Eucgr.I00301, Eucgr.I00379, Eucgr.I00541, Eucgr.I00544, Eucgr.I00604, Eucgr.I00740, Eucgr.I00917, Eucgr.I00918, Eucgr.I01024, Eucgr.I01025, Eucgr.I01026, Eucgr.I01031, Eucgr.I01053, Eucgr.I01084, Eucgr.I01145, Eucgr.I01155, Eucgr.I01167, Eucgr.I01180, Eucgr.I01231,
Eucgr.I01279, Eucgr.I01292, Eucgr.I01311, Eucgr.I01366, Eucgr.I01408, Eucgr.I01416, Eucgr.I01479, Eucgr.I01516, Eucgr.I01525, Eucgr.I01545, Eucgr.I01562, Eucgr.I01579, Eucgr.I01632, Eucgr.I01647, Eucgr.I01656, Eucgr.I01657, Eucgr.I01677, Eucgr.I01725, Eucgr.I01726, Eucgr.I01760, Eucgr.I01764, Eucgr.I01789, Eucgr.I01793, Eucgr.I01837, Eucgr.I01876,
Eucgr.I01916, Eucgr.I01937, Eucgr.I01947, Eucgr.I02038, Eucgr.I02042, Eucgr.I02058, Eucgr.I02094, Eucgr.I02095, Eucgr.I02136, Eucgr.I02150, Eucgr.I02158, Eucgr.I02159, Eucgr.I02163, Eucgr.I02200, Eucgr.I02232, Eucgr.I02291, Eucgr.I02295, Eucgr.I02298, Eucgr.I02336, Eucgr.I02404, Eucgr.I02433, Eucgr.I02448, Eucgr.I02449, Eucgr.I02518, Eucgr.I02626,
Eucgr.I02632, Eucgr.I02667, Eucgr.I02693, Eucgr.I02713, Eucgr.I02732, Eucgr.I02764, Eucgr.I02775, Eucgr.J00023, Eucgr.J00195, Eucgr.J00234, Eucgr.J00236, Eucgr.J00240, Eucgr.J00293, Eucgr.J00336, Eucgr.J00347, Eucgr.J00420, Eucgr.J00499, Eucgr.J00505, Eucgr.J00508, Eucgr.J00509, Eucgr.J00523, Eucgr.J00540, Eucgr.J00541, Eucgr.J00577, Eucgr.J00682,
Eucgr.J00706, Eucgr.J00820, Eucgr.J00928, Eucgr.J00935, Eucgr.J01036, Eucgr.J01045, Eucgr.J01067, Eucgr.J01081, Eucgr.J01149, Eucgr.J01184, Eucgr.J01225, Eucgr.J01238, Eucgr.J01289, Eucgr.J01364, Eucgr.J01372, Eucgr.J01374, Eucgr.J01380, Eucgr.J01405, Eucgr.J01412, Eucgr.J01446, Eucgr.J01463, Eucgr.J01468, Eucgr.J01502, Eucgr.J01540, Eucgr.J01574,
Eucgr.J01591, Eucgr.J01599, Eucgr.J01625, Eucgr.J01676, Eucgr.J01693, Eucgr.J01752, Eucgr.J01753, Eucgr.J01770, Eucgr.J01843, Eucgr.J01863, Eucgr.J01864, Eucgr.J01867, Eucgr.J01941, Eucgr.J02000, Eucgr.J02016, Eucgr.J02029, Eucgr.J02036, Eucgr.J02038, Eucgr.J02063, Eucgr.J02137, Eucgr.J02186, Eucgr.J02225, Eucgr.J02278, Eucgr.J02288, Eucgr.J02332,
Eucgr.J02407, Eucgr.J02453, Eucgr.J02529, Eucgr.J02535, Eucgr.J02557, Eucgr.J02603, Eucgr.J02610, Eucgr.J02615, Eucgr.J02645, Eucgr.J02756, Eucgr.J02820, Eucgr.J02828, Eucgr.J03049, Eucgr.J03055, Eucgr.J03115, Eucgr.J03133, Eucgr.J03184, Eucgr.J03190, Eucgr.K00055, Eucgr.K00103, Eucgr.K00110, Eucgr.K00227, Eucgr.K00249, Eucgr.K00387, Eucgr.K00540,
Eucgr.K00541, Eucgr.K00558, Eucgr.K00700, Eucgr.K00769, Eucgr.K00774, Eucgr.K00791, Eucgr.K00799, Eucgr.K00804, Eucgr.K00883, Eucgr.K00947, Eucgr.K00966, Eucgr.K00974, Eucgr.K01026, Eucgr.K01035, Eucgr.K01042, Eucgr.K01123, Eucgr.K01124, Eucgr.K01127, Eucgr.K01336, Eucgr.K01361, Eucgr.K01362, Eucgr.K01370, Eucgr.K01480, Eucgr.K01492, Eucgr.K01496,
Eucgr.K01532, Eucgr.K01536, Eucgr.K01630, Eucgr.K01668, Eucgr.K01671, Eucgr.K01691, Eucgr.K01749, Eucgr.K01765, Eucgr.K01803, Eucgr.K01813, Eucgr.K01903, Eucgr.K01905, Eucgr.K01906, Eucgr.K01929, Eucgr.K02061, Eucgr.K02107, Eucgr.K02121, Eucgr.K02204, Eucgr.K02223, Eucgr.K02229, Eucgr.K02276, Eucgr.K02286, Eucgr.K02288, Eucgr.K02358, Eucgr.K02363,
Eucgr.K02480, Eucgr.K02484, Eucgr.K02507, Eucgr.K02521, Eucgr.K02527, Eucgr.K02528, Eucgr.K02563, Eucgr.K02567, Eucgr.K02630, Eucgr.K02644, Eucgr.K02653, Eucgr.K02667, Eucgr.K02788, Eucgr.K02800, Eucgr.K02802, Eucgr.K02831, Eucgr.K02876, Eucgr.K02894, Eucgr.K02904, Eucgr.K02950, Eucgr.K02952, Eucgr.K02961, Eucgr.K02988, Eucgr.K03060, Eucgr.K03062,
Eucgr.K03108, Eucgr.K03114, Eucgr.K03131, Eucgr.K03154, Eucgr.K03172, Eucgr.K03195, Eucgr.K03223, Eucgr.K03269, Eucgr.K03323, Eucgr.K03370, Eucgr.K03493, Eucgr.K03501, Eucgr.K03531, Eucgr.K03532, Eucgr.K03548, Eucgr.L00011, Eucgr.L00085, Eucgr.L00153, Eucgr.L00241, Eucgr.L00254, Eucgr.L00341, Eucgr.L00342, Eucgr.L00551, Eucgr.L00660, Eucgr.L00724,
Eucgr.L00725, Eucgr.L00739, Eucgr.L00782, Eucgr.L00798, Eucgr.L00800, Eucgr.L00878, Eucgr.L00930, Eucgr.L00937, Eucgr.L00938, Eucgr.L00965, Eucgr.L00968, Eucgr.L00973, Eucgr.L01052, Eucgr.L01204, Eucgr.L01306, Eucgr.L01431, Eucgr.L01465, Eucgr.L01657, Eucgr.L01659, Eucgr.L01735, Eucgr.L01759, Eucgr.L01765, Eucgr.L01779, Eucgr.L01790, Eucgr.L01845,
Eucgr.L01859, Eucgr.L01878, Eucgr.L01909, Eucgr.L01927, Eucgr.L02060, Eucgr.L02063, Eucgr.L02064, Eucgr.L02157, Eucgr.L02167, Eucgr.L02170, Eucgr.L02203, Eucgr.L02238, Eucgr.L02340, Eucgr.L02366, Eucgr.L02373, Eucgr.L02495, Eucgr.L02510, Eucgr.L02655, Eucgr.L02678, Eucgr.L02807, Eucgr.L02831, Eucgr.L02877, Eucgr.L02917, Eucgr.L03088, Eucgr.L03275,
Eucgr.L03330, Eucgr.L03350, Eucgr.L03379, Eucgr.L03402

Regulon: Eucgr.H01256 targets
